N(7)-methylguanine-tRNA biosynthesis in Plenodomus tracheiphilus IPT5

Class: tRNA modification. Proteins placed by automatic annotation (unreviewed entries).

Member: tRNA (guanine(46)-N(7))-methyltransferase (EC 2.1.1.33). Genes: TRM8 (T440DRAFT_513024, A0A6A7BKU2)
  guanosine(46) in tRNA + S-adenosyl-L-methionine = N(7)-methylguanosine(46) in tRNA + S-adenosyl-L-homocysteine [RHEA:42708]
Other members. Genes: T440DRAFT_439592 (A0A6A7BKV8)
